Valine biosynthesis

Organism: Triticum turgidum
Source: Plant Reactome R-TTU-1119600; GO: L-valine biosynthetic process (GO:0009099)

Inferred computationally, by protein orthology, from the curated rice pathway; names of forms and residue numbers follow that pathway's proteins.

Part of: Amino acid biosynthesis

Steps in order:

1. acetolactate synthase
Inputs: 2 PYR
Outputs: 2-acetolactate + CO2
Takes place in: cytosol
Catalysed by: acetolactate synthase, acetolactate synthase activity (EC 2.2.1.6)
Where:
  PYR = pyruvate
  2-acetolactate = (2S)-2-hydroxy-2-methyl-3-oxobutanoic acid
  acetolactate synthase = any of Homologues of ACT domain containing protein (LOC_OS11G14950.1), TRITD6Bv1G129790, Homologues of thiamine pyrophosphate enzyme (LOC_OS02G30630.1), TRITD6Bv1G021150, Homologues of MYB family transcription factor (LOC_OS02G34630.1), Homologues of Indole-3-pyruvic acid decarboxylase (LOC_OS07G49250.1), Homologues of CBS domain containing membrane protein (LOC_OS03G52690.1), Homologues of tartronate-semialdehyde synthase, Homologues of Indole-3-pyruvic acid decarboxylase (LOC_OS03G18220.1)
  Homologues of ACT domain containing protein (LOC_OS11G14950.1) = any of TRITD4Av1G173980, TRITD4Bv1G029580
  Homologues of thiamine pyrophosphate enzyme (LOC_OS02G30630.1) = any of TRITD6Av1G180980, TRITD6Bv1G170570
  Homologues of MYB family transcription factor (LOC_OS02G34630.1) = any of TRITD7Bv1G075430, TRITD7Av1G102170, TRITD6Bv1G202160
  Homologues of Indole-3-pyruvic acid decarboxylase (LOC_OS07G49250.1) = any of TRITD0Uv1G014430, TRITD2Av1G285850, TRITD2Av1G021650, TRITD2Av1G021720, TRITD2Bv1G028690, TRITD2Bv1G028750, TRITD2Bv1G253640
  Homologues of CBS domain containing membrane protein (LOC_OS03G52690.1) = any of TRITD4Av1G183040, TRITD4Bv1G022680
  Homologues of tartronate-semialdehyde synthase = any of TRITD3Bv1G037240, TRITD3Av1G030990
  Homologues of Indole-3-pyruvic acid decarboxylase (LOC_OS03G18220.1) = any of TRITD4Bv1G119590, TRITD4Av1G053880
Leads to: step 2

2. ketol-acid reductoisomerase
Inputs: 2-acetolactate + NADPH + H+
Outputs: 2,3-dihydroxy-isovalerate + NADP+
Takes place in: cytosol
Catalysed by: Homologues of ketol-acid reductoisomerase (LOC_OS05G49800.1), ketol-acid reductoisomerase activity (EC 1.1.1.86)
Where:
  2,3-dihydroxy-isovalerate = (R)-2,3-dihydroxy-3-methylbutanoic acid
  Homologues of ketol-acid reductoisomerase (LOC_OS05G49800.1) = any of TRITD1Av1G219130, TRITD1Bv1G217370
Leads to: step 3

3. dihydroxy-acid dehydratase
Inputs: 2,3-dihydroxy-isovalerate
Outputs: H2O + KIV
Takes place in: cytosol
Catalysed by: Homologues of dihydroxy-acid dehydratase (LOC_OS08G44530.1), dihydroxy-acid dehydratase activity (EC 4.2.1.9)
Where:
  KIV = 3-methyl-2-oxobutanoate
  Homologues of dihydroxy-acid dehydratase (LOC_OS08G44530.1) = any of TRITD7Bv1G098890, TRITD7Av1G120520
Leads to: step 4
Leads on, in another pathway, to: 2-isopropylmalate synthase (in Leucine biosynthesis); Branched-chain amino acid aminotransferase (in Pantothenate biosynthesis I)

4. branched-chain amino acid aminotransferase - reverse
Inputs: L-Glu + KIV
Outputs: L-Val + 2OG
Takes place in: cytosol
Where:
  L-Glu = L-glutamate(1-)
  L-Val = L-valine zwitterion
  2OG = 2-oxoglutarate(2-)

Genes (26): TRITD0Uv1G014430, TRITD1Av1G219130, TRITD1Bv1G217370, TRITD2Av1G021650, TRITD2Av1G021720, TRITD2Av1G285850, TRITD2Bv1G028690, TRITD2Bv1G028750, TRITD2Bv1G253640, TRITD3Av1G030990, TRITD3Bv1G037240, TRITD4Av1G053880, TRITD4Av1G173980, TRITD4Av1G183040, TRITD4Bv1G022680, TRITD4Bv1G029580, TRITD4Bv1G119590, TRITD6Av1G180980, TRITD6Bv1G021150, TRITD6Bv1G129790, TRITD6Bv1G170570, TRITD6Bv1G202160, TRITD7Av1G102170, TRITD7Av1G120520, TRITD7Bv1G075430, TRITD7Bv1G098890